L-tryptophan biosynthesis in Actinidia chinensis var. chinensis

Class: Amino-acid biosynthesis. Proteins placed by automatic annotation (unreviewed entries).

Sub-pathway: L-tryptophan from chorismate
Step 4 of 5: indole-3-glycerol-phosphate synthase (EC 4.1.1.48). Genes: CEY00_Acc26490 (A0A2R6PTP7), CEY00_Acc26517 (A0A2R6PTR4)
  1-(2-carboxyphenylamino)-1-deoxy-D-ribulose 5-phosphate + H(+) = (1S,2R)-1-C-(indol-3-yl)glycerol 3-phosphate + CO2 + H2O [RHEA:23476]
Step 5 of 5: tryptophan synthase (EC 4.2.1.20). Genes: CEY00_Acc31737 (A0A2R6P628), CEY00_Acc21647 (A0A2R6PRB6), CEY00_Acc19504 (A0A2R6QDW5), CEY00_Acc17445 (A0A2R6QLR8), CEY00_Acc13773 (A0A2R6QWZ8)
  (1S,2R)-1-C-(indol-3-yl)glycerol 3-phosphate + L-serine = D-glyceraldehyde 3-phosphate + L-tryptophan + H2O [RHEA:10532]

Not placed at a step:
Other members. Genes: CEY00_Acc27801 (A0A2R6PLH2), CEY00_Acc27816 (A0A2R6PLK9), CEY00_Acc16504 (A0A2R6QJF0), CEY00_Acc01582 (A0A2R6RWT0)
